One subsystem of EMBL GEMs Salinarimonas rosea DSM 21201, a genome-scale metabolic model of Salinarimonas rosea DSM 21201: 127 reactions and 53 genes.
The model file names no subsystems; reactions are grouped by the subsystem or pathway that their identifiers have in BiGG, VMH, KEGG or MetaCyc, so a group may be only a fragment of its pathway.

1. 3-oxoacyl-[acyl-carrier-protein] reductase (n-C4:0), EC 1.1.1.100
   Acetoacetyl-ACP + H+ + Nicotinamide adenine dinucleotide phosphate - reduced ⇌ (3R)-3-Hydroxyacyl-[acyl-carrier protein] + Nicotinamide adenine dinucleotide phosphate  (cytosol)
   Genes: WP_029029810.1 or WP_029029997.1 or WP_029030052.1 or WP_029032694.1

2. 3-hydroxyacyl-[acyl-carrier-protein] dehydratase (n-C4:0), EC 4.2.1.58
   (3R)-3-Hydroxyacyl-[acyl-carrier protein] → But-2-enoyl-[acyl-carrier protein] + H2O  (cytosol)
   Genes: WP_029030164.1 or WP_029030974.1

3. Enoyl-[acyl-carrier-protein] reductase (NADH) (n-C4:0), EC 2.3.1.-
   But-2-enoyl-[acyl-carrier protein] + H+ + Nicotinamide adenine dinucleotide - reduced → Butyryl-ACP (n-C4:0ACP) + Nicotinamide adenine dinucleotide  (cytosol)
   Genes: WP_029030976.1

4. 3-oxoacyl-[acyl-carrier-protein] synthase (n-C6:0), EC 2.3.1.86
   Butyryl-ACP (n-C4:0ACP) + H+ + Malonyl-[acyl-carrier protein] → 3-Oxohexanoyl-[acyl-carrier protein] + Acyl carrier protein + CO2  (cytosol)
   Genes: WP_029029713.1 or WP_029029999.1 or WP_029030975.1

5. 3-oxoacyl-[acyl-carrier-protein] reductase (n-C6:0), EC 2.3.1.86
   3-Oxohexanoyl-[acyl-carrier protein] + H+ + Nicotinamide adenine dinucleotide phosphate - reduced ⇌ (R)-3-Hydroxyhexanoyl-[acyl-carrier protein] + Nicotinamide adenine dinucleotide phosphate  (cytosol)
   Genes: WP_029029810.1 or WP_029029997.1 or WP_029030052.1 or WP_029032694.1

6. 3-hydroxyacyl-[acyl-carrier-protein] dehydratase (n-C6:0), EC 4.2.1.59
   (R)-3-Hydroxyhexanoyl-[acyl-carrier protein] → H2O + Trans-Hex-2-enoyl-[acyl-carrier protein]  (cytosol)
   Genes: WP_029030164.1 or WP_029030974.1

7. Enoyl-[acyl-carrier-protein] reductase (NADH) (n-C6:0), EC 2.3.1.-
   H+ + Nicotinamide adenine dinucleotide - reduced + Trans-Hex-2-enoyl-[acyl-carrier protein] → Hexanoyl-ACP (n-C6:0ACP) + Nicotinamide adenine dinucleotide  (cytosol)
   Genes: WP_029030976.1

8. 3-oxoacyl-[acyl-carrier-protein] synthase (n-C8:0), EC 2.3.1.86
   H+ + Hexanoyl-ACP (n-C6:0ACP) + Malonyl-[acyl-carrier protein] → 3-Oxooctanoyl-[acyl-carrier protein] + Acyl carrier protein + CO2  (cytosol)
   Genes: WP_029029713.1 or WP_029029999.1 or WP_029030975.1

9. 3-oxoacyl-[acyl-carrier-protein] reductase (n-C8:0), EC 2.3.1.86
   3-Oxooctanoyl-[acyl-carrier protein] + H+ + Nicotinamide adenine dinucleotide phosphate - reduced ⇌ (R)-3-Hydroxyoctanoyl-[acyl-carrier protein] + Nicotinamide adenine dinucleotide phosphate  (cytosol)
   Genes: WP_029029810.1 or WP_029029997.1 or WP_029030052.1 or WP_029032694.1

10. 3-hydroxyacyl-[acyl-carrier-protein] dehydratase (n-C8:0), EC 4.2.1.59
   (R)-3-Hydroxyoctanoyl-[acyl-carrier protein] → H2O + Trans-Oct-2-enoyl-[acyl-carrier protein]  (cytosol)
   Genes: WP_029030164.1 or WP_029030974.1

11. Enoyl-[acyl-carrier-protein] reductase (NADH) (n-C8:0), EC 2.3.1.-
   H+ + Nicotinamide adenine dinucleotide - reduced + Trans-Oct-2-enoyl-[acyl-carrier protein] → Nicotinamide adenine dinucleotide + Octanoyl-ACP (n-C8:0ACP)  (cytosol)
   Genes: WP_029030976.1

12. 3-oxoacyl-[acyl-carrier-protein] synthase (n-C10:0), EC 2.3.1.86
   H+ + Malonyl-[acyl-carrier protein] + Octanoyl-ACP (n-C8:0ACP) → 3-Oxodecanoyl-[acyl-carrier protein] + Acyl carrier protein + CO2  (cytosol)
   Genes: WP_029029713.1 or WP_029029999.1 or WP_029030975.1

13. 3-oxoacyl-[acyl-carrier-protein] reductase (n-C10:0), EC 2.3.1.86
   3-Oxodecanoyl-[acyl-carrier protein] + H+ + Nicotinamide adenine dinucleotide phosphate - reduced ⇌ (R)-3-Hydroxydecanoyl-[acyl-carrier protein] + Nicotinamide adenine dinucleotide phosphate  (cytosol)
   Genes: WP_029029810.1 or WP_029029997.1 or WP_029030052.1 or WP_029032694.1

14. 3-hydroxyacyl-[acyl-carrier-protein] dehydratase (n-C10:0), EC 4.2.1.59
   (R)-3-Hydroxydecanoyl-[acyl-carrier protein] → H2O + Trans-Dec-2-enoyl-[acyl-carrier protein]  (cytosol)
   Genes: WP_029030164.1 or WP_029030974.1

15. Enoyl-[acyl-carrier-protein] reductase (NADH) (n-C10:0), EC 2.3.1.-
   H+ + Nicotinamide adenine dinucleotide - reduced + Trans-Dec-2-enoyl-[acyl-carrier protein] → Decanoyl-ACP (n-C10:0ACP) + Nicotinamide adenine dinucleotide  (cytosol)
   Genes: WP_029030976.1

16. 3-oxoacyl-[acyl-carrier-protein] synthase (n-C12:0), EC 2.3.1.86
   Decanoyl-ACP (n-C10:0ACP) + H+ + Malonyl-[acyl-carrier protein] → 3-Oxododecanoyl-[acyl-carrier protein] + Acyl carrier protein + CO2  (cytosol)
   Genes: WP_029029713.1 or WP_029029999.1 or WP_029030975.1

17. 3-oxoacyl-[acyl-carrier-protein] reductase (n-C12:0), EC 2.3.1.86
   3-Oxododecanoyl-[acyl-carrier protein] + H+ + Nicotinamide adenine dinucleotide phosphate - reduced ⇌ (R)-3-Hydroxydodecanoyl-[acyl-carrier protein] + Nicotinamide adenine dinucleotide phosphate  (cytosol)
   Genes: WP_029029810.1 or WP_029029997.1 or WP_029030052.1 or WP_029032694.1

18. 3-hydroxyacyl-[acyl-carrier-protein] dehydratase (n-C12:0), EC 4.2.1.59
   (R)-3-Hydroxydodecanoyl-[acyl-carrier protein] → H2O + Trans-Dodec-2-enoyl-[acyl-carrier protein]  (cytosol)
   Genes: WP_029030164.1 or WP_029030974.1

19. Enoyl-[acyl-carrier-protein] reductase (NADH) (n-C12:0), EC 2.3.1.-
   H+ + Nicotinamide adenine dinucleotide - reduced + Trans-Dodec-2-enoyl-[acyl-carrier protein] → Dodecanoyl-ACP (n-C12:0ACP) + Nicotinamide adenine dinucleotide  (cytosol)
   Genes: WP_029030976.1

20. 3-oxoacyl-[acyl-carrier-protein] synthase (n-C14:0), EC 2.3.1.86
   Dodecanoyl-ACP (n-C12:0ACP) + H+ + Malonyl-[acyl-carrier protein] → 3-Oxotetradecanoyl-[acyl-carrier protein] + Acyl carrier protein + CO2  (cytosol)
   Genes: WP_029029713.1 or WP_029029999.1 or WP_029030975.1

21. 3-oxoacyl-[acyl-carrier-protein] reductase (n-C14:0), EC 2.3.1.86
   3-Oxotetradecanoyl-[acyl-carrier protein] + H+ + Nicotinamide adenine dinucleotide phosphate - reduced ⇌ (R)-3-Hydroxytetradecanoyl-[acyl-carrier protein] + Nicotinamide adenine dinucleotide phosphate  (cytosol)
   Genes: WP_029029810.1 or WP_029029997.1 or WP_029030052.1 or WP_029032694.1

22. 3-hydroxyacyl-[acyl-carrier-protein] dehydratase (n-C14:0), EC 4.2.1.59
   (R)-3-Hydroxytetradecanoyl-[acyl-carrier protein] → H2O + Trans-Tetradec-2-enoyl-[acyl-carrier protein]  (cytosol)
   Genes: WP_029030164.1 or WP_029030974.1

23. Enoyl-[acyl-carrier-protein] reductase (NADH) (n-C14:0), EC 2.3.1.-
   H+ + Nicotinamide adenine dinucleotide - reduced + Trans-Tetradec-2-enoyl-[acyl-carrier protein] → Myristoyl-ACP (n-C14:0ACP) + Nicotinamide adenine dinucleotide  (cytosol)
   Genes: WP_029030976.1

24. 3-oxoacyl-[acyl-carrier-protein] synthase (n-C16:0), EC 2.3.1.86
   H+ + Malonyl-[acyl-carrier protein] + Myristoyl-ACP (n-C14:0ACP) → 3-Oxohexadecanoyl-[acyl-carrier protein] + Acyl carrier protein + CO2  (cytosol)
   Genes: WP_029029713.1 or WP_029029999.1 or WP_029030975.1

25. 3-oxoacyl-[acyl-carrier-protein] reductase (n-C16:0), EC 2.3.1.86
   3-Oxohexadecanoyl-[acyl-carrier protein] + H+ + Nicotinamide adenine dinucleotide phosphate - reduced ⇌ R-3-hydroxypalmitoyl-[acyl-carrier protein] + Nicotinamide adenine dinucleotide phosphate  (cytosol)
   Genes: WP_029029810.1 or WP_029029997.1 or WP_029030052.1 or WP_029032694.1

26. 3-hydroxyacyl-[acyl-carrier-protein] dehydratase (n-C16:0), EC 4.2.1.59
   R-3-hydroxypalmitoyl-[acyl-carrier protein] → H2O + Trans-Hexadec-2-enoyl-[acyl-carrier protein]  (cytosol)
   Genes: WP_029030164.1 or WP_029030974.1

27. Enoyl-[acyl-carrier-protein] reductase (NADH) (n-C16:0), EC 1.3.1.9
   H+ + Nicotinamide adenine dinucleotide - reduced + Trans-Hexadec-2-enoyl-[acyl-carrier protein] → Nicotinamide adenine dinucleotide + Palmitoyl-ACP (n-C16:0ACP)  (cytosol)
   Genes: WP_029030976.1

28. 3-oxoacyl-[acyl-carrier-protein] synthase (n-C18:0), EC 2.3.1.41
   H+ + Malonyl-[acyl-carrier protein] + Palmitoyl-ACP (n-C16:0ACP) → 3-Oxooctadecanoyl-[acyl-carrier protein] + Acyl carrier protein + CO2  (cytosol)
   Genes: WP_029029713.1 or WP_029029999.1 or WP_029030975.1

29. 3-oxoacyl-[acyl-carrier-protein] reductase (n-C18:0), EC 1.1.1.100
   3-Oxooctadecanoyl-[acyl-carrier protein] + H+ + Nicotinamide adenine dinucleotide phosphate - reduced ⇌ (R)-3-Hydroxyoctadecanoyl-[acyl-carrier protein] + Nicotinamide adenine dinucleotide phosphate  (cytosol)
   Genes: WP_029029810.1 or WP_029029997.1 or WP_029030052.1 or WP_029032694.1

30. 3-hydroxyacyl-[acyl-carrier-protein] dehydratase (n-C18:0), EC 4.2.1.61
   (R)-3-Hydroxyoctadecanoyl-[acyl-carrier protein] → H2O + Trans-octadec-2-enoyl-[acyl-carrier protein]  (cytosol)
   Genes: WP_029030164.1 or WP_029030974.1

31. Enoyl-[acyl-carrier-protein] reductase (NADH) (n-C18:0), EC 1.3.1.9
   H+ + Nicotinamide adenine dinucleotide - reduced + Trans-octadec-2-enoyl-[acyl-carrier protein] → Nicotinamide adenine dinucleotide + Octadecanoyl-ACP (n-C18:0ACP)  (cytosol)
   Genes: WP_029030976.1

32. Enoyl-[acyl-carrier-protein] reductase (NADPH) (n-C18:0), EC 1.3.1.10
   H+ + Nicotinamide adenine dinucleotide phosphate - reduced + Trans-octadec-2-enoyl-[acyl-carrier protein] → Nicotinamide adenine dinucleotide phosphate + Octadecanoyl-ACP (n-C18:0ACP)  (cytosol)
   Genes: WP_029030976.1

33. Acyl-[acyl-carrier-protein] synthetase (n-C14:0), EC 6.2.1.20
   Acyl carrier protein + ATP + Tetradecanoate (n-C14:0) → AMP + Myristoyl-ACP (n-C14:0ACP) + Diphosphate  (cytosol)
   Genes: WP_029029429.1 or WP_052341530.1 or (WP_029029998.1 and WP_052341530.1)

34. Acyl-[acyl-carrier-protein] synthetase  (n-C14:1), EC 6.2.1.20
   Acyl carrier protein + ATP + Tetradecenoate (n-C14:1) → AMP + Diphosphate + Cis-tetradec-7-enoyl-[acyl-carrier protein] (n-C14:1)  (cytosol)
   Genes: WP_029029429.1 or WP_052341530.1 or (WP_029029998.1 and WP_052341530.1)

35. 3-oxoacyl-[acyl-carrier-protein] synthase (n-C16:1), EC 2.3.1.41
   H+ + Malonyl-[acyl-carrier protein] + Cis-tetradec-7-enoyl-[acyl-carrier protein] (n-C14:1) → 3-oxo-cis-palm-9-eoyl-[acyl-carrier protein] + Acyl carrier protein + CO2  (cytosol)
   Genes: WP_029029713.1 or WP_029029999.1 or WP_029030975.1

36. 3-oxoacyl-[acyl-carrier-protein] reductase (n-C16:1), EC 1.1.1.100
   3-oxo-cis-palm-9-eoyl-[acyl-carrier protein] + H+ + Nicotinamide adenine dinucleotide phosphate - reduced → (R)-3-hydroxy-cis-palm-9-eoyl-[acyl-carrier protein] + Nicotinamide adenine dinucleotide phosphate  (cytosol)
   Genes: WP_029029810.1 or WP_029029997.1 or WP_029030052.1 or WP_029032694.1

37. 3-hydroxyacyl-[acyl-carrier-protein] dehydratase (n-C16:1), EC 4.2.1.61
   (R)-3-hydroxy-cis-palm-9-eoyl-[acyl-carrier protein] → H2O + Trans-3-cis-9-palmitoleoyl-[acyl-carrier protein]  (cytosol)
   Genes: WP_029030164.1 or WP_029030974.1

38. Enoyl-[acyl-carrier-protein] reductase (NADH) (n-C16:1), EC 1.3.1.9
   H+ + Nicotinamide adenine dinucleotide - reduced + Trans-3-cis-9-palmitoleoyl-[acyl-carrier protein] → Cis-hexadec-9-enoyl-[acyl-carrier protein] (n-C16:1) + Nicotinamide adenine dinucleotide  (cytosol)
   Genes: WP_029030976.1

39. 3-oxoacyl-[acyl-carrier-protein] synthase (n-C18:1), EC 2.3.1.179
   H+ + Cis-hexadec-9-enoyl-[acyl-carrier protein] (n-C16:1) + Malonyl-[acyl-carrier protein] → 3-oxo-cis-vacc-11-enoyl-[acyl-carrier protein] + Acyl carrier protein + CO2  (cytosol)
   Genes: WP_029029713.1 or WP_029029999.1 or WP_029030975.1

40. 3-oxoacyl-[acyl-carrier-protein] reductase (n-C18:1), EC 1.1.1.100
   3-oxo-cis-vacc-11-enoyl-[acyl-carrier protein] + H+ + Nicotinamide adenine dinucleotide phosphate - reduced → (R)-3-hydroxy-cis-vacc-11-enoyl-[acyl-carrier protein] + Nicotinamide adenine dinucleotide phosphate  (cytosol)
   Genes: WP_029029810.1 or WP_029029997.1 or WP_029030052.1 or WP_029032694.1

41. 3-hydroxyacyl-[acyl-carrier-protein] dehydratase (n-C18:1), EC 4.2.1.61
   (R)-3-hydroxy-cis-vacc-11-enoyl-[acyl-carrier protein] → H2O + Trans-3-cis-11-vacceoyl-[acyl-carrier protein]  (cytosol)
   Genes: WP_029030164.1 or WP_029030974.1

42. Enoyl-[acyl-carrier-protein] reductase (NADH) (n-C18:1), EC 1.3.1.9
   H+ + Nicotinamide adenine dinucleotide - reduced + Trans-3-cis-11-vacceoyl-[acyl-carrier protein] → Nicotinamide adenine dinucleotide + Cis-octadec-11-enoyl-[acyl-carrier protein] (n-C18:1)  (cytosol)
   Genes: WP_029030976.1

43. Enoyl-[acyl-carrier-protein] reductase (NADPH) (n-C18:1), EC 1.3.1.10
   H+ + Nicotinamide adenine dinucleotide phosphate - reduced + Trans-3-cis-11-vacceoyl-[acyl-carrier protein] → Nicotinamide adenine dinucleotide phosphate + Cis-octadec-11-enoyl-[acyl-carrier protein] (n-C18:1)  (cytosol)
   Genes: WP_029030976.1

44. Acyl-[acyl-carrier-protein] synthetase  (n-C16:0), EC 6.2.1.20
   Acyl carrier protein + ATP + Hexadecanoate (n-C16:0) → AMP + Palmitoyl-ACP (n-C16:0ACP) + Diphosphate  (cytosol)
   Genes: WP_029029429.1 or WP_052341530.1 or (WP_029029998.1 and WP_052341530.1)

45. Acyl-[acyl-carrier-protein] synthetase  (n-C16:1)
   Acyl carrier protein + ATP + Hexadecenoate (n-C16:1) → AMP + Cis-hexadec-9-enoyl-[acyl-carrier protein] (n-C16:1) + Diphosphate  (cytosol)
   Genes: WP_029029429.1 or WP_052341530.1 or (WP_029029998.1 and WP_052341530.1)

46. Acyl-[acyl-carrier-protein] synthetase  (n-C18:1)
   Acyl carrier protein + ATP + Octadecenoate (n-C18:1) → AMP + Cis-octadec-11-enoyl-[acyl-carrier protein] (n-C18:1) + Diphosphate  (cytosol)
   Genes: WP_029029429.1 or WP_052341530.1 or (WP_029029998.1 and WP_052341530.1)

47. Acyl-[acyl-carrier-protein] synthetase  (n-C18:0), EC 6.2.1.20
   Acyl carrier protein + ATP + Octadecanoate (n-C18:0) → AMP + Octadecanoyl-ACP (n-C18:0ACP) + Diphosphate  (cytosol)
   Genes: WP_029029429.1 or (WP_029029998.1 and WP_052341530.1)

48. Acyl-[acyl-carrier-protein] synthetase  (n-C12:0), EC 6.2.1.
   Acyl carrier protein + ATP + Dodecanoate (n-C12:0) → AMP + Dodecanoyl-ACP (n-C12:0ACP) + Diphosphate  (cytosol)
   Genes: WP_029029429.1 or (WP_029029998.1 and WP_052341530.1)

49. Acyl-[acyl-carrier-protein] synthetase  (n-C10:0), EC 6.2.1.20
   Acyl carrier protein + ATP + Decanoate (n-C10:0) → AMP + Decanoyl-ACP (n-C10:0ACP) + Diphosphate  (cytosol)
   Genes: WP_029029429.1 or (WP_029029998.1 and WP_052341530.1)

50. Acyl-[acyl-carrier-protein] synthetase  (n-C8:0), EC 6.2.1.
   Acyl carrier protein + ATP + Octanoate (n-C8:0) → AMP + Octanoyl-ACP (n-C8:0ACP) + Diphosphate  (cytosol)
   Genes: WP_029029429.1 or (WP_029029998.1 and WP_052341530.1)

51. Enoyl-[acyl-carrier-protein] reductase (NADPH) (n-C16:1), EC 1.3.1.10
   H+ + Nicotinamide adenine dinucleotide phosphate - reduced + Trans-3-cis-9-palmitoleoyl-[acyl-carrier protein] → Cis-hexadec-9-enoyl-[acyl-carrier protein] (n-C16:1) + Nicotinamide adenine dinucleotide phosphate  (cytosol)
   Genes: WP_029030976.1

52. Enoyl-[acyl-carrier-protein] reductase (NADPH) (n-C16:0), EC 1.3.1.10
   H+ + Nicotinamide adenine dinucleotide phosphate - reduced + Trans-Hexadec-2-enoyl-[acyl-carrier protein] → Nicotinamide adenine dinucleotide phosphate + Palmitoyl-ACP (n-C16:0ACP)  (cytosol)
   Genes: WP_029030976.1

53. Enoyl-[acyl-carrier-protein] reductase (NADPH) (n-C14:0), EC 2.3.1.86
   H+ + Nicotinamide adenine dinucleotide phosphate - reduced + Trans-Tetradec-2-enoyl-[acyl-carrier protein] → Myristoyl-ACP (n-C14:0ACP) + Nicotinamide adenine dinucleotide phosphate  (cytosol)
   Genes: WP_029030976.1

54. Enoyl-[acyl-carrier-protein] reductase (NADPH) (n-C12:0), EC 2.3.1.86
   H+ + Nicotinamide adenine dinucleotide phosphate - reduced + Trans-Dodec-2-enoyl-[acyl-carrier protein] → Dodecanoyl-ACP (n-C12:0ACP) + Nicotinamide adenine dinucleotide phosphate  (cytosol)
   Genes: WP_029030976.1

55. Enoyl-[acyl-carrier-protein] reductase (NADPH) (n-C10:0), EC 2.3.1.86
   H+ + Nicotinamide adenine dinucleotide phosphate - reduced + Trans-Dec-2-enoyl-[acyl-carrier protein] → Decanoyl-ACP (n-C10:0ACP) + Nicotinamide adenine dinucleotide phosphate  (cytosol)
   Genes: WP_029030976.1

56. Trans-2-decenoyl-ACP isomerase
   Trans-Dec-2-enoyl-[acyl-carrier protein] ⇌ Cis-dec-3-enoyl-[acyl-carrier protein] (n-C10:1)  (cytosol)
   Genes: WP_029030974.1

57. 3-oxoacyl-[acyl-carrier-protein] synthase (n-C12:1), EC 2.3.1.41
   Cis-dec-3-enoyl-[acyl-carrier protein] (n-C10:1) + H+ + Malonyl-[acyl-carrier protein] → 3-oxo-cis-dodec-5-enoyl-[acyl-carrier protein] + Acyl carrier protein + CO2  (cytosol)
   Genes: WP_029029713.1 or WP_029029999.1 or WP_029030975.1

58. 3-oxoacyl-[acyl-carrier-protein] reductase (n-C12:1), EC 1.1.1.100
   3-oxo-cis-dodec-5-enoyl-[acyl-carrier protein] + H+ + Nicotinamide adenine dinucleotide phosphate - reduced → (R)-3-hydroxy-cis-dodec-5-enoyl-[acyl-carrier protein] + Nicotinamide adenine dinucleotide phosphate  (cytosol)
   Genes: WP_029029810.1 or WP_029029997.1 or WP_029030052.1 or WP_029032694.1

59. 3-hydroxyacyl-[acyl-carrier-protein] dehydratase (n-C12:1), EC 4.2.1.61
   (R)-3-hydroxy-cis-dodec-5-enoyl-[acyl-carrier protein] → H2O + Trans-3-cis-5-dodecenoyl-[acyl-carrier protein]  (cytosol)
   Genes: WP_029030164.1 or WP_029030974.1

60. Enoyl-[acyl-carrier-protein] reductase (NADH) (n-C12:1), EC 1.3.1.9
   H+ + Nicotinamide adenine dinucleotide - reduced + Trans-3-cis-5-dodecenoyl-[acyl-carrier protein] → Cis-dodec-5-enoyl-[acyl-carrier protein] (n-C12:1) + Nicotinamide adenine dinucleotide  (cytosol)
   Genes: WP_029030976.1

61. 3-oxoacyl-[acyl-carrier-protein] synthase (n-C14:1), EC 2.3.1.41
   Cis-dodec-5-enoyl-[acyl-carrier protein] (n-C12:1) + H+ + Malonyl-[acyl-carrier protein] → 3-oxo-cis-myristol-7-eoyl-[acyl-carrier protein] + Acyl carrier protein + CO2  (cytosol)
   Genes: WP_029029713.1 or WP_029029999.1 or WP_029030975.1

62. 3-oxoacyl-[acyl-carrier-protein] reductase (n-C14:1), EC 1.1.1.100
   3-oxo-cis-myristol-7-eoyl-[acyl-carrier protein] + H+ + Nicotinamide adenine dinucleotide phosphate - reduced → (R)-3-hydroxy-cis-myristol-7-eoyl-[acyl-carrier protein] + Nicotinamide adenine dinucleotide phosphate  (cytosol)
   Genes: WP_029029810.1 or WP_029029997.1 or WP_029030052.1 or WP_029032694.1

63. 3-hydroxyacyl-[acyl-carrier-protein] dehydratase (n-C14:1), EC 4.2.1.61
   (R)-3-hydroxy-cis-myristol-7-eoyl-[acyl-carrier protein] → H2O + Trans-3-cis-7-myristoleoyl-[acyl-carrier protein]  (cytosol)
   Genes: WP_029030164.1 or WP_029030974.1

64. Enoyl-[acyl-carrier-protein] reductase (NADH) (n-C14:1), EC 1.3.1.9
   H+ + Nicotinamide adenine dinucleotide - reduced + Trans-3-cis-7-myristoleoyl-[acyl-carrier protein] → Nicotinamide adenine dinucleotide + Cis-tetradec-7-enoyl-[acyl-carrier protein] (n-C14:1)  (cytosol)
   Genes: WP_029030976.1

65. Enoyl-[acyl-carrier-protein] reductase (NADPH) (n-C14:1), EC 1.3.1.10
   H+ + Nicotinamide adenine dinucleotide phosphate - reduced + Trans-3-cis-7-myristoleoyl-[acyl-carrier protein] → Nicotinamide adenine dinucleotide phosphate + Cis-tetradec-7-enoyl-[acyl-carrier protein] (n-C14:1)  (cytosol)
   Genes: WP_029030976.1

66. Enoyl-[acyl-carrier-protein] reductase (NADPH) (n-C12:1), EC 1.3.1.10
   H+ + Nicotinamide adenine dinucleotide phosphate - reduced + Trans-3-cis-5-dodecenoyl-[acyl-carrier protein] → Cis-dodec-5-enoyl-[acyl-carrier protein] (n-C12:1) + Nicotinamide adenine dinucleotide phosphate  (cytosol)
   Genes: WP_029030976.1

67. Enoyl-[acyl-carrier-protein] reductase (NADPH) (n-C8:0), EC 2.3.1.86
   H+ + Nicotinamide adenine dinucleotide phosphate - reduced + Trans-Oct-2-enoyl-[acyl-carrier protein] → Nicotinamide adenine dinucleotide phosphate + Octanoyl-ACP (n-C8:0ACP)  (cytosol)
   Genes: WP_029030976.1

68. Enoyl-[acyl-carrier-protein] reductase (NADPH) (n-C6:0), EC 2.3.1.86
   H+ + Nicotinamide adenine dinucleotide phosphate - reduced + Trans-Hex-2-enoyl-[acyl-carrier protein] → Hexanoyl-ACP (n-C6:0ACP) + Nicotinamide adenine dinucleotide phosphate  (cytosol)
   Genes: WP_029030976.1

69. Enoyl-[acyl-carrier-protein] reductase (NADPH) (n-C4:0), EC 2.3.1.86
   But-2-enoyl-[acyl-carrier protein] + H+ + Nicotinamide adenine dinucleotide phosphate - reduced → Butyryl-ACP (n-C4:0ACP) + Nicotinamide adenine dinucleotide phosphate  (cytosol)
   Genes: WP_029030976.1

70. D-alanine-D-alanine ligase (reversible), EC 6.3.2.4
   2 D-Alanine + ATP ⇌ ADP + D-Alanyl-D-alanine + H+ + Phosphate  (cytosol)
   Genes: WP_029031053.1

71. UDP-N-acetylmuramoyl-L-alanyl-D-glutamyl-meso-2,6-diaminopimeloyl-D-alanyl-D-alanine synthetase, EC 6.3.2.10
   D-Alanyl-D-alanine + ATP + UDP-N-acetylmuramoyl-L-alanyl-D-gamma-glutamyl-meso-2,6-diaminopimelate → ADP + H+ + Phosphate + UDP-N-acetylmuramoyl-L-alanyl-D-glutamyl-meso-2,6-diaminopimeloyl-D-alanyl-D-alanine  (cytosol)
   Genes: WP_029032639.1

72. Phospho-N-acetylmuramoyl-pentapeptide-transferase (meso-2,6-diaminopimelate), EC 2.7.8.13
   Undecaprenyl phosphate + UDP-N-acetylmuramoyl-L-alanyl-D-glutamyl-meso-2,6-diaminopimeloyl-D-alanyl-D-alanine → Undecaprenyl-diphospho-N-acetylmuramoyl-L-alanyl-D-glutamyl-meso-2,6-diaminopimeloyl-D-alanyl-D-alanine + UMP  (cytosol)
   Genes: WP_029032638.1

73. UDP-N-acetylglucosamine-N-acetylmuramyl-(pentapeptide)pyrophosphoryl-undecaprenol N-acetylglucosamine transferase, EC 2.4.1.227
   UDP-N-acetyl-D-glucosamine + Undecaprenyl-diphospho-N-acetylmuramoyl-L-alanyl-D-glutamyl-meso-2,6-diaminopimeloyl-D-alanyl-D-alanine → H+ + Undecaprenyl-diphospho-N-acetylmuramoyl-(N-acetylglucosamine)-L-ala-D-glu-meso-2,6-diaminopimeloyl-D-ala-D-ala + UDP  (cytosol)
   Genes: WP_052341149.1

74. Fatty-acid-CoA ligase (decanoate transport via vectoral Co-A coupling)
   ATP [cytosol] + Coenzyme A [cytosol] + Decanoate (n-C10:0) [periplasm] + H+ [periplasm] → AMP [cytosol] + Decanoyl-CoA (n-C10:0CoA) [cytosol] + H+ [cytosol] + Diphosphate [cytosol]
   Genes: WP_029030040.1 or WP_029030575.1 or WP_029032507.1 or WP_084327475.1

75. Fatty-acid-CoA thioesterase (decanoate), EC 3.1.2.2
   Decanoyl-CoA (n-C10:0CoA) + H2O → Coenzyme A + Decanoate (n-C10:0) + H+  (cytosol)
   Genes: WP_029030635.1

76. Fatty-acid-CoA ligase (dodecanoate transport via vectoral Co-A coupling)
   ATP [cytosol] + Coenzyme A [cytosol] + Dodecanoate (n-C12:0) [periplasm] + H+ [periplasm] → AMP [cytosol] + Dodecanoyl-CoA (n-C12:0CoA) [cytosol] + H+ [cytosol] + Diphosphate [cytosol]
   Genes: WP_029030040.1 or WP_029030575.1 or WP_029032507.1 or WP_084327475.1

77. Fatty-acid-CoA thioesterase (dodecanoate), EC 3.1.2.2
   Dodecanoyl-CoA (n-C12:0CoA) + H2O → Coenzyme A + Dodecanoate (n-C12:0) + H+  (cytosol)
   Genes: WP_029030635.1

78. Fatty-acid-CoA ligase (tetradecanoate transport via vectoral Co-A coupling)
   ATP [cytosol] + Coenzyme A [cytosol] + H+ [periplasm] + Tetradecanoate (n-C14:0) [periplasm] → AMP [cytosol] + H+ [cytosol] + Diphosphate [cytosol] + Tetradecanoyl-CoA (n-C14:0CoA) [cytosol]
   Genes: WP_029030040.1 or WP_029030575.1 or WP_029032507.1 or WP_084327475.1

79. Fatty-acid-CoA thioesterase (tetradecanoate), EC 3.1.2.2
   H2O + Tetradecanoyl-CoA (n-C14:0CoA) → Coenzyme A + H+ + Tetradecanoate (n-C14:0)  (cytosol)
   Genes: WP_029029291.1 or WP_029030635.1

80. Fatty-acid-CoA ligase (tetradecenoate transport via vectoral Co-A coupling)
   ATP [cytosol] + Coenzyme A [cytosol] + H+ [periplasm] + Tetradecenoate (n-C14:1) [periplasm] → AMP [cytosol] + H+ [cytosol] + Diphosphate [cytosol] + Tetradecenoyl-CoA (n-C14:1CoA) [cytosol]
   Genes: WP_029030575.1 or WP_029032507.1 or WP_084327475.1

81. Fatty-acid-CoA thioesterase (tetradecenoate)
   H2O + Tetradecenoyl-CoA (n-C14:1CoA) → Coenzyme A + H+ + Tetradecenoate (n-C14:1)  (cytosol)
   Genes: WP_029030635.1

82. Fatty-acid-CoA ligase (hexadecanoate transport via vectoral Co-A coupling)
   ATP [cytosol] + Coenzyme A [cytosol] + H+ [periplasm] + Hexadecanoate (n-C16:0) [periplasm] → AMP [cytosol] + H+ [cytosol] + Palmitoyl-CoA (n-C16:0CoA) [cytosol] + Diphosphate [cytosol]
   Genes: WP_029030040.1 or WP_029030575.1 or WP_029032507.1 or WP_084327475.1

83. Fatty-acid-CoA thioesterase (hexadecanoate), EC 3.1.2.22
   H2O + Palmitoyl-CoA (n-C16:0CoA) → Coenzyme A + H+ + Hexadecanoate (n-C16:0)  (cytosol)
   Genes: WP_029029291.1 or WP_029030635.1

84. Fatty-acid-CoA ligase (hexadecenoate transport via vectoral Co-A coupling)
   ATP [cytosol] + Coenzyme A [cytosol] + H+ [periplasm] + Hexadecenoate (n-C16:1) [periplasm] → AMP [cytosol] + H+ [cytosol] + Hexadecenoyl-CoA (n-C16:1CoA) [cytosol] + Diphosphate [cytosol]
   Genes: WP_029030575.1 or WP_029032507.1 or WP_084327475.1

85. Fatty-acid-CoA thioesterase (hexadecenoate)
   H2O + Hexadecenoyl-CoA (n-C16:1CoA) → Coenzyme A + H+ + Hexadecenoate (n-C16:1)  (cytosol)
   Genes: WP_029029291.1 or WP_029030635.1

86. Fatty-acid-CoA ligase (octadecanoate transport via vectoral Co-A coupling)
   ATP [cytosol] + Coenzyme A [cytosol] + H+ [periplasm] + Octadecanoate (n-C18:0) [periplasm] → AMP [cytosol] + H+ [cytosol] + Diphosphate [cytosol] + Stearoyl-CoA (n-C18:0CoA) [cytosol]
   Genes: WP_029030575.1 or WP_029032507.1 or WP_084327475.1

87. Fatty-acid-CoA thioesterase (octadecanoate), EC 3.1.2.2
   H2O + Stearoyl-CoA (n-C18:0CoA) → Coenzyme A + H+ + Octadecanoate (n-C18:0)  (cytosol)
   Genes: WP_029030635.1

88. Fatty-acid-CoA ligase (octadecenoate transport via vectoral Co-A coupling)
   ATP [cytosol] + Coenzyme A [cytosol] + H+ [periplasm] + Octadecenoate (n-C18:1) [periplasm] → AMP [cytosol] + H+ [cytosol] + Octadecenoyl-CoA (n-C18:1CoA) [cytosol] + Diphosphate [cytosol]
   Genes: WP_029030575.1 or WP_029032507.1 or WP_084327475.1

89. Fatty-acid-CoA thioesterase (octadecenoate)
   H2O + Octadecenoyl-CoA (n-C18:1CoA) → Coenzyme A + H+ + Octadecenoate (n-C18:1)  (cytosol)
   Genes: WP_029030635.1

90. Fatty-acid-CoA ligase (hexanoate transport via vectoral Co-A coupling)
   ATP [cytosol] + Coenzyme A [cytosol] + H+ [periplasm] + Hexanoate (n-C6:0) [periplasm] → AMP [cytosol] + H+ [cytosol] + Hexanoyl-CoA (n-C6:0CoA) [cytosol] + Diphosphate [cytosol]
   Genes: WP_029030040.1 or WP_029030575.1 or WP_029032507.1 or WP_084327475.1

91. Fatty-acid-CoA thioesterase (hexanoate)
   H2O + Hexanoyl-CoA (n-C6:0CoA) → Coenzyme A + H+ + Hexanoate (n-C6:0)  (cytosol)
   Genes: WP_029030635.1

92. Fatty-acid-CoA ligase (octanoate transport via vectoral Co-A coupling)
   ATP [cytosol] + Coenzyme A [cytosol] + H+ [periplasm] + Octanoate (n-C8:0) [periplasm] → AMP [cytosol] + H+ [cytosol] + Octanoyl-CoA (n-C8:0CoA) [cytosol] + Diphosphate [cytosol]
   Genes: WP_029030040.1 or WP_029030575.1 or WP_029032507.1 or WP_084327475.1

93. Fatty-acid-CoA thioesterase (octanoate)
   H2O + Octanoyl-CoA (n-C8:0CoA) → Coenzyme A + H+ + Octanoate (n-C8:0)  (cytosol)
   Genes: WP_029030635.1

94. Glucosamine-1-phosphate N-acetyltransferase, EC 2.3.1.157
   Acetyl-CoA + D-Glucosamine 1-phosphate → N-Acetyl-D-glucosamine 1-phosphate + Coenzyme A + H+  (cytosol)
   Genes: WP_029032204.1 or WP_084327773.1

95. UDP-N-acetylglucosamine diphosphorylase, EC 2.7.7.23
   N-Acetyl-D-glucosamine 1-phosphate + H+ + UTP → Diphosphate + UDP-N-acetyl-D-glucosamine  (cytosol)
   Genes: WP_029032204.1 or WP_084327773.1

96. UDP-N-acetylglucosamine 1-carboxyvinyltransferase, EC 2.5.1.7
   Phosphoenolpyruvate + UDP-N-acetyl-D-glucosamine → Phosphate + UDP-N-acetyl-3-O-(1-carboxyvinyl)-D-glucosamine  (cytosol)
   Genes: WP_029030233.1 or WP_029031653.1

97. UDP-N-acetylenolpyruvoylglucosamine reductase, EC 1.3.1.98
   H+ + Nicotinamide adenine dinucleotide phosphate - reduced + UDP-N-acetyl-3-O-(1-carboxyvinyl)-D-glucosamine → Nicotinamide adenine dinucleotide phosphate + UDP-N-acetylmuramate  (cytosol)
   Genes: WP_029030561.1

98. UDP-N-acetylmuramoyl-L-alanine synthetase, EC 6.3.2.8
   L-Alanine + ATP + UDP-N-acetylmuramate → ADP + H+ + Phosphate + UDP-N-acetylmuramoyl-L-alanine  (cytosol)
   Genes: WP_029030560.1

99. UDP-N-acetylmuramoyl-L-alanyl-D-glutamate synthetase, EC 6.3.2.9
   ATP + D-Glutamate + UDP-N-acetylmuramoyl-L-alanine → ADP + H+ + Phosphate + UDP-N-acetylmuramoyl-L-alanyl-D-glutamate  (cytosol)
   Genes: WP_029032637.1

100. UDP-N-acetylmuramoyl-L-alanyl-D-glutamyl-meso-2,6-diaminopimelate synthetase, EC 6.3.2.13
   Meso-2,6-Diaminoheptanedioate + ATP + UDP-N-acetylmuramoyl-L-alanyl-D-glutamate → ADP + H+ + Phosphate + UDP-N-acetylmuramoyl-L-alanyl-D-gamma-glutamyl-meso-2,6-diaminopimelate  (cytosol)
   Genes: WP_029032640.1

101. Alpha-D-glucose cytidylyltransferase, EC 2.7.7.33
   CTP + D-Glucose 1-phosphate + H+ ⇌ Diphosphate + CDP-glucose  (cytosol)
   Genes: WP_029032722.1

102. CDP glucose 4 6 dehydratase, EC 4.2.1.45
   CDP-glucose → H2O + CDP-4-dehydro-6-deoxy-D-glucose  (cytosol)

103. CDP 4 dehydro 6 deoxyglucose reductase
   H+ + Nicotinamide adenine dinucleotide - reduced + CDP-4-dehydro-6-deoxy-D-glucose → H2O + Nicotinamide adenine dinucleotide + CDP-4-dehydro-3-6-dideoxy-D-glucose  (cytosol)

104. CDP abequose synthase
   H+ + Nicotinamide adenine dinucleotide - reduced + CDP-4-dehydro-3-6-dideoxy-D-glucose → Nicotinamide adenine dinucleotide + CDP-abequose  (cytosol)

105. Abequosyl transferase
   CDP-abequose + Undecaprenyl diphosphate galactose-rhamnose-mannose → CDP + H+ + Undecaprenyl diphosphate galactose-rhamnose-mannose-abequose  (cytosol)

106. O-antigen Acetyl-Transferase
   Acetyl-CoA + Undecaprenyl diphosphate galactose-rhamnose-mannose-abequose → Coenzyme A + Undecaprenyl diphosphate galactose-rhamnose-mannose-abequose-acetyl  (cytosol)

107. Glucose-1-phosphate thymidylyltransferase, EC 2.7.7.24
   DTTP + D-Glucose 1-phosphate + H+ → DTDPglucose + Diphosphate  (cytosol)
   Genes: WP_029031122.1 or WP_029032722.1

108. DTDPglucose 4,6-dehydratase, EC 4.2.1.46
   DTDPglucose → DTDP-4-dehydro-6-deoxy-D-glucose + H2O  (cytosol)
   Genes: WP_029029517.1 or WP_029032721.1 or WP_043539273.1 or WP_043539720.1 or WP_084327399.1

109. DTDP-4-dehydrorhamnose 3,5-epimerase, EC 5.1.3.13
   DTDP-4-dehydro-6-deoxy-D-glucose → DTDP-4-dehydro-6-deoxy-L-mannose  (cytosol)
   Genes: WP_029032719.1

110. DTDP-4-dehydrorhamnose reductase, EC 1.1.1.133
   DTDP-4-dehydro-6-deoxy-L-mannose + H+ + Nicotinamide adenine dinucleotide phosphate - reduced → DTDP-L-rhamnose + Nicotinamide adenine dinucleotide phosphate  (cytosol)

111. Rhamnosyl transferase
   DTDP-L-rhamnose + Undecaprenyl diphosphate galactose → DTDP + H+ + Undecaprenyl diphosphate galactose-rhamnose  (cytosol)

112. Mannosyl transferase
   GDP-D-mannose + Undecaprenyl diphosphate galactose-rhamnose → GDP + H+ + Undecaprenyl diphosphate galactose-rhamnose-mannose  (cytosol)

113. UTP-glucose-1-phosphate uridylyltransferase (irreversible), EC 2.7.7.9
   D-Glucose 1-phosphate + H+ + UTP → Diphosphate + UDPglucose  (cytosol)
   Genes: WP_029032802.1

114. UDPglucose 6-dehydrogenase, EC 1.1.1.22
   H2O + 2 Nicotinamide adenine dinucleotide + UDPglucose → 3 H+ + 2 Nicotinamide adenine dinucleotide - reduced + UDP-D-glucuronate  (cytosol)
   Genes: WP_029029725.1 or WP_029031775.1

115. Glutamine-fructose-6-phosphate transaminase, EC 2.6.1.16
   D-Fructose 6-phosphate + L-Glutamine → D-Glucosamine 6-phosphate + L-Glutamate  (cytosol)
   Genes: WP_029029483.1 or WP_029032205.1

116. Phosphoglucosamine mutase, EC 5.4.2.10
   D-Glucosamine 1-phosphate ⇌ D-Glucosamine 6-phosphate  (cytosol)
   Genes: WP_029030968.1

117. Glutamate racemase, EC 5.1.1.3
   D-Glutamate ⇌ L-Glutamate  (cytosol)
   Genes: WP_029031746.1

118. Murein D,D-carboxypeptidase (murein5px4p) (periplasm), EC 3.4.16.4
   H2O + Two disacharide linked murein units, pentapeptide crosslinked tetrapeptide (A2pm->D-ala) (middle of chain) → D-Alanine + Two disacharide linked murein units, tetrapeptide corsslinked tetrapeptide (A2pm->D-ala) (middle of chain)  (extracellular space)
   Genes: WP_084327571.1

119. Murein D,D-carboxypeptidase (murein5px4px4p) (periplasm), EC 3.4.16.4
   H2O + Three disacharide linked murein units (pentapeptide crosslinked tetrapeptide (A2pm->D-ala) tetrapeptide corsslinked tetrapeptide (A2pm->D-ala)) (middle of chain) → D-Alanine + Three disacharide linked murein units (tetrapeptide crosslinked tetrapeptide (A2pm->D-ala) & tetrapeptide corsslinked tetrapeptide (A2pm->D-ala)) (middle of chain)  (extracellular space)
   Genes: WP_084327571.1

120. Murein D,D-carboxypeptidase (murein5p5p) (periplasm), EC 3.4.16.4
   H2O + Two linked disacharide pentapeptide murein units (uncrosslinked, middle of chain) → D-Alanine + Two linked disacharide pentapeptide and tetrapeptide murein units (uncrosslinked, middle of chain)  (extracellular space)
   Genes: WP_084327571.1

121. Murein D,D-carboxypeptidase (murein5p4p) (periplasm), EC 3.4.16.4
   H2O + Two linked disacharide pentapeptide and tetrapeptide murein units (uncrosslinked, middle of chain) → D-Alanine + Two linked disacharide tetrapeptide murein units (uncrosslinked, middle of chain)  (extracellular space)
   Genes: WP_084327571.1

122. Murein D,D-carboxypeptidase (murein5p3p) (periplasm), EC 3.4.16.4
   H2O + Two linked disacharide pentapeptide and tripeptide murein units (uncrosslinked, middle of chain) → D-Alanine + Two linked disacharide tetrapeptide and tripeptide murein units (uncrosslinked, middle of chain)  (extracellular space)
   Genes: WP_084327571.1

123. Myo-inositol 1-phosphatase, EC 3.1.3.25
   H2O + 1D-myo-Inositol 1-phosphate → Myo-Inositol + Phosphate  (cytosol)
   Genes: WP_029030942.1 or WP_029031957.1 or WP_043539574.1 or WP_052341765.1

124. Undecaprenyl-diphosphatase
   H2O + Undecaprenyl diphosphate → H+ + Phosphate + Undecaprenyl phosphate  (cytosol)
   Genes: WP_029029252.1

125. Undecaprenol-phosphate galactosephosphotransferase
   2 H+ + Undecaprenyl phosphate + UDPgalactose → UMP + Undecaprenyl diphosphate galactose  (cytosol)

126. GDP-mannose phyrophosphatase, EC 3.6.1.21
   GDP-D-mannose + H2O → GMP + 2 H+ + D-Mannose 1-phosphate  (cytosol)

127. Mannose-1-phosphate guanylyltransferase (GDP), EC 2.7.7.22
   GDP + H+ + D-Mannose 1-phosphate → GDP-D-mannose + Phosphate  (cytosol)
   Genes: WP_084327523.1

Genes: WP_029030164.1, WP_029030974.1, WP_029029810.1, WP_029029997.1, WP_029030052.1, WP_029032694.1, WP_029029713.1, WP_029029999.1, WP_029030975.1, WP_029029429.1, WP_052341530.1, WP_029029998.1, WP_029031053.1, WP_029030976.1, WP_029030635.1, WP_029029291.1, WP_029030040.1, WP_029030575.1, WP_029032507.1, WP_084327475.1, WP_029032204.1, WP_084327773.1, WP_029032722.1, WP_029031122.1, WP_029032802.1, WP_029029483.1, WP_029032205.1, WP_029031746.1, WP_084327523.1, WP_084327571.1, WP_029030942.1, WP_029031957.1, WP_043539574.1, WP_052341765.1, WP_029032638.1, WP_029030968.1, WP_029032719.1, WP_029029517.1, WP_029032721.1, WP_043539273.1, WP_043539720.1, WP_084327399.1, WP_029032640.1, WP_029030233.1, WP_029031653.1, WP_052341149.1, WP_029032637.1, WP_029030560.1, WP_029030561.1, WP_029029252.1, WP_029029725.1, WP_029031775.1, WP_029032639.1

Subsystem: Cell Envelope Biosynthesis